4-aminobutanoate degradation in Cannabis sativa

Class: Amino-acid degradation. Proteins placed by automatic annotation (unreviewed entries).

Member: succinate-semialdehyde dehydrogenase (NAD(+)) (EC 1.2.1.24); succinate-semialdehyde dehydrogenase [NAD(P)(+)] (EC 1.2.1.16). Genes: evm.TU.02.1113 (A0A803NSB1), LOC115705451 (A0A803P395)
  succinate semialdehyde + NAD(+) + H2O = succinate + NADH + 2 H(+) [RHEA:13217]
